S-adenosyl-L-methionine biosynthesis in Duganella radicis

Class: Amino-acid biosynthesis. Proteins placed by automatic annotation (unreviewed entries).

Sub-pathway: S-adenosyl-L-methionine from L-methionine
Step 1 of 1: methionine adenosyltransferase (EC 2.5.1.6). Genes: metK (GM676_22785, A0A6L6PMR0)
  L-methionine + ATP + H2O = S-adenosyl-L-methionine + phosphate + diphosphate [RHEA:21080]
